Organism: Dorcoceras hygrometricum
Source: PlantRegMap
Method: promoter scan with the factor's binding motif, no further support

Genes with the motif in their promoter (485):
F511_25519 F511_43386 F511_38283 F511_41133 F511_07376 F511_32774 F511_11708 F511_45171 F511_45484 F511_44447 F511_37350 F511_10788 F511_06754 F511_02314 F511_40670 F511_44152 F511_40968 F511_17668 F511_22688 F511_11609 F511_06240 F511_17207 F511_00747 F511_10019 F511_44043
F511_41574 F511_20479 F511_38581 F511_08113 F511_46480 F511_18999 F511_30812 F511_17933 F511_25764 F511_31050 F511_34034 F511_16039 F511_00512 F511_07917 F511_15071 F511_43479 F511_02539 F511_28094 F511_10094 F511_45655 F511_11179 F511_45177 F511_43009 F511_22164 F511_01934
F511_27584 F511_44706 F511_23694 F511_14244 F511_25161 F511_07317 F511_32472 F511_14379 F511_18952 F511_32697 F511_18532 F511_42437 F511_21936 F511_04313 F511_30674 F511_04729 F511_29613 F511_05078 F511_22339 F511_35285 F511_45906 F511_43324 F511_15962 F511_45958 F511_28958
F511_43317 F511_07452 F511_46078 F511_09824 F511_18651 F511_25746 F511_33519 F511_05849 F511_28294 F511_45411 F511_42159 F511_21152 F511_44581 F511_18274 F511_43923 F511_09473 F511_03230 F511_45118 F511_15798 F511_19239 F511_01216 F511_05323 F511_46124 F511_04837 F511_37027
F511_03170 F511_22487 F511_32604 F511_44584 F511_44358 F511_19568 F511_27167 F511_46909 F511_26486 F511_43664 F511_27891 F511_12311 F511_03135 F511_39421 F511_38052 F511_33508 F511_20098 F511_19642 F511_08827 F511_01595 F511_15498 F511_34648 F511_04992 F511_06424 F511_00391
F511_01913 F511_45397 F511_26356 F511_21971 F511_46223 F511_05217 F511_45261 F511_12952 F511_30953 F511_04323 F511_23768 F511_11391 F511_47021 F511_13657 F511_05823 F511_16488 F511_20782 F511_45060 F511_25392 F511_31502 F511_10328 F511_09765 F511_43919 F511_38516 F511_31186
F511_22289 F511_16757 F511_45189 F511_16443 F511_45114 F511_43436 F511_30781 F511_01313 F511_37741 F511_35991 F511_21494 F511_20131 F511_40574 F511_44186 F511_45674 F511_27603 F511_47182 F511_38100 F511_38517 F511_44095 F511_33050 F511_10922 F511_43687 F511_08243 F511_01545
F511_16242 F511_40707 F511_16590 F511_43049 F511_19751 F511_08962 F511_09696 F511_25773 F511_06689 F511_34679 F511_43265 F511_14607 F511_42888 F511_34094 F511_37825 F511_18856 F511_44949 F511_05917 F511_35459 F511_45207 F511_26544 F511_34646 F511_38390 F511_24821 F511_37620
F511_35327 F511_45205 F511_45328 F511_23615 F511_04947 F511_04346 F511_01217 F511_13544 F511_16222 F511_28047 F511_45867 F511_12010 F511_02082 F511_00640 F511_05687 F511_00958 F511_14063 F511_13485 F511_13227 F511_03902 F511_07147 F511_24098 F511_33260 F511_42248 F511_44791
F511_32730 F511_27261 F511_19822 F511_12771 F511_43225 F511_13925 F511_43150 F511_21174 F511_18880 F511_22216 F511_18239 F511_14503 F511_31540 F511_31737 F511_45066 F511_36423 F511_02531 F511_03696 F511_10741 F511_16690 F511_46298 F511_41030 F511_04452 F511_14152 F511_29536
F511_25850 F511_08240 F511_40327 F511_28922 F511_45828 F511_37917 F511_23611 F511_07809 F511_42970 F511_12430 F511_32149 F511_43934 F511_34286 F511_14073 F511_22830 F511_22719 F511_38654 F511_43231 F511_44077 F511_21398 F511_46473 F511_21716 F511_04069 F511_08668 F511_13884
F511_30651 F511_16201 F511_30255 F511_19164 F511_30224 F511_46901 F511_16413 F511_07339 F511_47478 F511_13772 F511_39455 F511_34814 F511_05562 F511_26375 F511_00113 F511_00056 F511_23079 F511_04640 F511_15784 F511_18443 F511_08496 F511_39670 F511_45465 F511_00389 F511_41517
F511_46525 F511_43693 F511_12927 F511_36523 F511_47275 F511_02917 F511_44590 F511_10660 F511_03666 F511_08218 F511_02451 F511_35694 F511_35849 F511_44672 F511_18234 F511_43632 F511_09887 F511_05251 F511_39393 F511_15770 F511_03131 F511_45554 F511_10597 F511_11138 F511_02336
F511_02643 F511_35254 F511_22917 F511_45452 F511_29125 F511_07522 F511_35182 F511_10302 F511_04747 F511_36234 F511_43100 F511_03689 F511_20705 F511_44888 F511_12782 F511_03432 F511_03441 F511_11579 F511_22697 F511_46006 F511_44290 F511_33615 F511_23720 F511_15193 F511_17462
F511_30897 F511_00970 F511_01989 F511_39336 F511_46537 F511_29586 F511_03642 F511_36000 F511_20948 F511_46418 F511_47749 F511_33814 F511_10628 F511_44591 F511_42298 F511_46275 F511_35613 F511_43397 F511_41014 F511_05968 F511_40094 F511_02632 F511_01610 F511_05779 F511_28175
F511_47053 F511_44443 F511_30923 F511_32450 F511_27820 F511_13607 F511_14925 F511_30027 F511_15177 F511_14270 F511_17191 F511_19891 F511_10099 F511_46950 F511_06607 F511_01218 F511_06347 F511_02209 F511_23042 F511_29690 F511_12832 F511_29865 F511_20759 F511_33134 F511_16637
F511_14846 F511_18833 F511_09736 F511_29151 F511_43171 F511_19137 F511_34063 F511_10000 F511_38981 F511_47349 F511_07113 F511_22381 F511_34783 F511_18168 F511_44235 F511_02374 F511_15618 F511_15290 F511_45427 F511_13692 F511_21355 F511_10368 F511_07401 F511_20220 F511_20904
F511_12776 F511_40445 F511_17575 F511_26757 F511_44875 F511_02625 F511_00230 F511_08331 F511_24060 F511_45440 F511_31106 F511_25370 F511_10200 F511_06841 F511_43210 F511_06836 F511_46321 F511_15945 F511_33975 F511_03101 F511_21504 F511_35444 F511_45027 F511_45944 F511_22977
F511_29705 F511_36807 F511_22304 F511_33019 F511_12164 F511_32190 F511_24639 F511_13033 F511_07918 F511_35001 F511_19727 F511_46148 F511_06302 F511_43957 F511_27410 F511_44466 F511_07095 F511_42136 F511_15086 F511_13697 F511_40394 F511_39305 F511_43989 F511_09496 F511_08709
F511_40890 F511_27572 F511_40206 F511_44828 F511_42108 F511_43637 F511_23801 F511_45365 F511_12201 F511_34481

Regulon: F511_03358 targets
